CDP-diacylglycerol biosynthesis in Alistipes shahii WAL 8301

Class: Phospholipid metabolism. Proteins placed by automatic annotation (unreviewed entries).

Sub-pathway: CDP-diacylglycerol from sn-glycerol 3-phosphate
Step 3 of 3: phosphatidate cytidylyltransferase (EC 2.7.7.41). Genes: AL1_29630 (D4IQ55)
  a 1,2-diacyl-sn-glycero-3-phosphate + CTP + H(+) = a CDP-1,2-diacyl-sn-glycerol + diphosphate [RHEA:16229]
